# Chlorocyclohexane and chlorobenzene degradation - Pseudazoarcus pumilus
KEGG pathway atw00361
Organism: Pseudazoarcus pumilus (Prokaryotes > Bacteria > Betaproteobacteria > Pseudazoarcus)
The steps and any description are KEGG's general ones. This genome's genes are matched to them by orthology.
Class: Metabolism > Xenobiotics biodegradation and metabolism

Reactions
- 2,5-Dichloro-carboxymethylenebut-2-en-4-olide => 2,5-Dichloro-4-oxohex-2-enedioate. 2,5-Dichloro-carboxymethylenebut-2-en-4-olide + H2O <=> 2,5-Dichloro-4-oxohex-2-enedioate (R06835, EC 3.1.1.45). Catalysed by carboxymethylenebutenolidase: C0099_02220.
- Chloroacetic acid => Glycolate. Chloroacetic acid + H2O <=> Glycolate + Hydrochloric acid (R05287, EC 3.8.1.2, 3.8.1.3). Catalysed by 2-haloacid dehalogenase: C0099_13045; haloacetate dehalogenase: C0099_10275.
- cis-2-Chloro-4-carboxymethylenebut-2-en-1,4-olide => 2-Chloromaleylacetate. cis-2-Chloro-4-carboxymethylenebut-2-en-1,4-olide + H2O <=> 2-Chloromaleylacetate (R05511, EC 3.1.1.45). Catalysed by carboxymethylenebutenolidase: C0099_02220.
- trans-4-Carboxymethylenebut-2-en-4-olide => 2-Maleylacetate. trans-4-Carboxymethylenebut-2-en-4-olide + H2O <=> 2-Maleylacetate (R06838, EC 3.1.1.45). Catalysed by carboxymethylenebutenolidase: C0099_02220.
- cis-4-Carboxymethylenebut-2-en-4-olide => 2-Maleylacetate. cis-4-Carboxymethylenebut-2-en-4-olide + H2O <=> 2-Maleylacetate (R03893, EC 3.1.1.45). Catalysed by carboxymethylenebutenolidase: C0099_02220.
- Protoanemonin => cis-Acetylacrylate. Protoanemonin + H2O <=> cis-Acetylacrylate (R05510, EC 3.1.1.45). Catalysed by carboxymethylenebutenolidase: C0099_02220.
- 2,3,5-Trichlorodienelactone => 2,3,5-Trichloromaleylacetate. 2,3,5-Trichlorodienelactone + H2O <=> 2,3,5-Trichloromaleylacetate (R09136, EC 3.1.1.45). Catalysed by carboxymethylenebutenolidase: C0099_02220.
